# Various types of N-glycan biosynthesis - Anguilla rostrata (American eel)
KEGG pathway arot00513
Organism: Anguilla rostrata (American eel) (Eukaryotes > Animals > Fishes > other Teleostei)
The steps and any description are KEGG's general ones. This genome's genes are matched to them by orthology.
Class: Metabolism > Glycan biosynthesis and metabolism

## Reactions
(Glc)3 (GlcNAc)2 (Man)9 (PP-Dol)1 + Protein asparagine => Dolichyl diphosphate + (Glc)3 (GlcNAc)2 (Man)9 (Asn)1. Protein asparagine + G00008 <=> Dolichyl diphosphate + G00009 (R05976, EC 2.4.99.18). Catalysed by dolichyl-diphosphooligosaccharide---protein glycosyltransferase subunit 4: ost4 (135257681); dolichyl-diphosphooligosaccharide---protein glycosyltransferase: 135259394, 135261421; dolichyl-diphosphooligosaccharide---protein glycosyltransferase subunit 1 (ribophorin I): rpn1 (135237162); dolichyl-diphosphooligosaccharide---protein glycosyltransferase subunit 2 (ribophorin II): rpn2 (135238560); dolichyl-diphosphooligosaccharide---protein glycosyltransferase subunit DDOST/WBP1: ddost (135237738); dolichyl-diphosphooligosaccharide---protein glycosyltransferase subunit MAGT1/TUSC3: 135251159, tusc3 (135254591); oligosaccharyltransferase complex subunit OSTC: ostc (135255858); transmembrane protein 258: tmem258 (135255120); dolichyl-diphosphooligosaccharide--protein glycosyltransferase subunit KCP2: krtcap2 (135265127).
(GlcNAc)2 (Man)9 (Asn)1 => (GlcNAc)2 (Man)8 (Asn)1. H2O + G00011 <=> D-Mannose + G10694 (R06722, EC 3.2.1.209). Catalysed by endoplasmic reticulum Man9GlcNAc2 1,2-alpha-mannosidase: man1b1a (135239970), man1b1b (135265146).
(GlcNAc)2 (Man)5 (Asn)1 => (GlcNAc)3 (Man)5 (Asn)1. UDP-N-acetyl-D-glucosamine + G00012 <=> UDP + G00013 (R05983, EC 2.4.1.101). Catalysed by alpha-1,3-mannosyl-glycoprotein beta-1,2-N-acetylglucosaminyltransferase: mgat1b (135262249), mgat1a (135262862).
(GlcNAc)3 (Man)5 (Asn)1 => (GlcNAc)3 (Man)3 (Asn)1. G00013 + 2 H2O <=> G00014 + 2 alpha-D-Mannose (R05984, EC 3.2.1.114). Catalysed by alpha-mannosidase II: man2a1 (135239135), man2a2 (135255487).
(GlcNAc)3 (Man)3 (Asn)1 => (GlcNAc)4 (Man)3 (Asn)1. UDP-N-acetyl-D-glucosamine + G00014 <=> UDP + G00015 (R05985, EC 2.4.1.143). Catalysed by alpha-1,6-mannosyl-glycoprotein beta-1,2-N-acetylglucosaminyltransferase: 135251957, si:ch73-91k6.2 (135252691), 135257059.
(GlcNAc)4 (Man)3 (Asn)1 => Core fucose. GDP-L-fucose + G00015 <=> GDP + Core fucose (R05988, EC 2.4.1.68). Catalysed by glycoprotein 6-alpha-L-fucosyltransferase: 135253403.
Core fucose => (Gal)2 (GlcNAc)4 (LFuc)1 (Man)3 (Asn)1. 2 UDP-D-galactose + Core fucose <=> 2 UDP + G00017 (R05989, EC 2.4.1.38). Catalysed by beta-1,4-galactosyltransferase 1: 135255904, b4galt1l (135259462); beta-1,4-galactosyltransferase 2: b4galt2 (135258321); beta-1,4-galactosyltransferase 3: 135234800, b4galt3 (135237114), si:dkey-199f5.8 (135237588).
(GlcNAc)3 (Man)3 (Asn)1 => (GlcNAc)3 (LFuc)1 (Man)3 (Asn)1. GDP-L-fucose + G00014 <=> GDP + G10770 (R09319, EC 2.4.1.68). Catalysed by glycoprotein 6-alpha-L-fucosyltransferase: 135253403.
(Gal)1 (GlcNAc)3 (LFuc)1 (Man)3 (Asn)1 => (Gal)1 (GlcNAc)2 (LFuc)1 (Man)3 (Asn)1. G13057 + H2O <=> N-Acetyl-D-glucosamine + G13058 (R09323, EC 3.2.1.52). Catalysed by hexosaminidase: zgc:113333 (135244036), hexd (135248514).
UDP-N-acetyl-D-glucosamine + N-Acetyl-D-glucosaminyldiphosphodolichol <=> UDP + N,N'-Chitobiosyldiphosphodolichol (R05970, EC 2.4.1.141). Catalysed by beta-1,4-N-acetylglucosaminyltransferase: zgc:92907 (135250214), alg13 (135262336); beta-1,4-N-acetylglucosaminyltransferase: alg14 (135253212).
GDP-D-mannose + N,N'-Chitobiosyldiphosphodolichol <=> GDP + G00003 (R05972, EC 2.4.1.142). Catalysed by beta-1,4-mannosyltransferase: alg1 (135243108).
GDP-D-mannose + G00003 <=> GDP + G00004 (R05973, EC 2.4.1.132). Catalysed by alpha-1,3/alpha-1,6-mannosyltransferase: alg2 (135257193).
UDP-N-acetyl-D-glucosamine + G00015 <=> UDP + G00020 (R05987, EC 2.4.1.145). Catalysed by alpha-1,3-mannosylglycoprotein beta-1,4-N-acetylglucosaminyltransferase A/B: mgat4a (135241451), mgat4b (135250042).
G00005 + GDP-D-mannose <=> G10526 + GDP (R06127, EC 2.4.1.131). Catalysed by alpha-1,2-mannosyltransferase: alg11 (135250957).
G10526 + GDP-D-mannose <=> G00006 + GDP (R06128, EC 2.4.1.131). Catalysed by alpha-1,2-mannosyltransferase: alg11.
GDP-D-mannose + G00004 <=> GDP + G00005 (R06238, EC 2.4.1.257). Catalysed by alpha-1,3/alpha-1,6-mannosyltransferase: alg2.
Dolichyl phosphate D-mannose + G00006 <=> Dolichyl phosphate + G10595 (R06258, EC 2.4.1.258). Catalysed by alpha-1,3-mannosyltransferase: alg3 (135256455).
Dolichyl phosphate D-mannose + G10596 <=> Dolichyl phosphate + G10597 (R06260, EC 2.4.1.260). Catalysed by alpha-1,6-mannosyltransferase: alg12 (135245856).
Dolichyl phosphate D-mannose + G10597 <=> Dolichyl phosphate + G00007 (R06261, EC 2.4.1.261). Catalysed by alpha-1,2-mannosyltransferase: alg9 (135263229).

## Interactions and regulation (reference wiring, genes placed by orthology)
Key: -> activation, -| inhibition, => induced expression, =| repressed expression, --- binding, -+- dissociation, ..> indirect effect, -/- lost interaction, ... state change.
mgat1b/mgat1a is linked to man2a1/man2a2 (relation type not given)
man2a1/man2a2 is linked to 135251957 [MGAT2]/si:ch73-91k6.2/135257059 [MGAT2] (relation type not given)

## Other genes on the map
st3gal3a (135252512): N-acetyllactosaminide alpha-2,3-sialyltransferase (sialyltransferase 6) [K00781; EC 2.4.3.6]
st3gal3b (135256386): N-acetyllactosaminide alpha-2,3-sialyltransferase (sialyltransferase 6) [K00781; EC 2.4.3.6]
b4galnt3b (135246052): beta-1,4-N-acetylgalactosaminyltransferase 3 [K09656; EC 2.4.1.244]
135258835: beta-1,4-N-acetylgalactosaminyltransferase 3 [K09656; EC 2.4.1.244]
b4galnt4a (135241571): beta-1,4-N-acetylgalactosaminyltransferase 4 [K09657; EC 2.4.1.244]
135255654: beta-1,4-N-acetylgalactosaminyltransferase 4 [K09657; EC 2.4.1.244]
135253940: carbohydrate 4-sulfotransferase 9 [K09673; EC 2.8.2.-]
